Organism: Grus americana. Proteins placed by automatic annotation (unreviewed entries).

Sub-pathway: AMP from 3',5'-cyclic AMP
Step 1 of 1: 3',5'-cyclic-AMP phosphodiesterase (EC 3.1.4.53). Genes: Pde4d (GRUAME_R12338, A0A850TP94), Pde8b (GRUAME_R05074, A0A850U968), Pde4b (GRUAME_R04632, A0A850U9Q1)
  3',5'-cyclic AMP + H2O = AMP + H(+) [RHEA:25277]

Pathway: 3',5'-cyclic AMP degradation (purine metabolism) in Grus americana.
